Protoheme biosynthesis in Bacteroides graminisolvens DSM 19988 = JCM 15093

Class: Porphyrin-containing compound metabolism. Proteins placed by automatic annotation (unreviewed entries).

Member: coproporphyrinogen III oxidase (coproporphyrin-forming) (EC 1.3.3.15). Genes: JCM15093_3131 (A0A069D5Z8)
  coproporphyrinogen III + 3 O2 = coproporphyrin III + 3 H2O2 [RHEA:43436]
